Methane metabolism - Thermococcus pacificus
KEGG pathway tpaf00680
Organism: Thermococcus pacificus (Prokaryotes > Archaea > Methanobacteriota > Thermococcus)
The steps and any description are KEGG's general ones. This genome's genes are matched to them by orthology.
Class: Metabolism > Energy metabolism

Methane is metabolized principally by methanotrophs and methanogens in the global carbon cycle. Methanotrophs consume methane as the only source of carbon, while methanogens produce methane as a metabolic byproduct. Methylotrophs, which are microorganisms that can obtain energy for growth by oxidizing one-carbon compounds, such as methanol and methane, are situated between methanotrophs and methanogens. Methanogens can obtain energy for growth by converting a limited number of substrates to methane under anaerobic conditions. Three types of methanogenic pathways are known: CO2 to methane, methanol to methane, and acetate to methane. Methanogens use 2-mercaptoethanesulfonate (CoM; coenzyme M) as the terminal methyl carrier in methanogenesis and have four enzymes for CoM biosynthesis. Coenzyme B-Coenzyme M heterodisulfide reductase (Hdr), requiring for the final reaction steps of methanogenic pathway, is divided into two types: cytoplasmic HdrABC in most methanogens and membrane-bound HdrED in Methanosarcina species. In methanotrophs and methyltrophs methane is oxidized to form formaldehyde, which is at the diverging point for further oxidation to CO2 for energy source and assimilation for biosynthesis. There are three pathways that convert formaldehyde to C2 or C3 compounds: serine pathway, ribulose monophosphate pathway, and xylulose monophosphate pathway. The first two pathways are found in prokaryotes and the third is found in yeast. As a special case of methylotrophs, various amines can be used as carbon sources in trimethylamine metabolism.

Serine biosynthesis, glycerate-3P => serine (module M00020, complete in this genome):
(1) 3-Phospho-D-glycerate => 3-Phosphonooxypyruvate. 3-Phospho-D-glycerate + NAD+ <=> 3-Phosphonooxypyruvate + NADH + H+ (R01513, EC 1.1.1.95). Catalysed by D-3-phosphoglycerate dehydrogenase / 2-oxoglutarate reductase: A3L08_01245.
(2) 3-Phosphonooxypyruvate => O-Phospho-L-serine. O-Phospho-L-serine + 2-Oxoglutarate <=> 3-Phosphonooxypyruvate + L-Glutamate (R04173, EC 2.6.1.52). Catalysed by phosphoserine transaminase: A3L08_04020.
(3) O-Phospho-L-serine => L-Serine. O-Phospho-L-serine + H2O <=> L-Serine + Orthophosphate (R00582, EC 3.1.3.3). Catalysed by phosphoserine phosphatase: A3L08_09740.

Further reactions:
  Glycine => L-Serine. 5,10-Methylenetetrahydrofolate + Glycine + H2O <=> Tetrahydrofolate + L-Serine (R00945, EC 2.1.2.1). Catalysed by glycine hydroxymethyltransferase: A3L08_07920.
  2-Phospho-D-glycerate <=> Phosphoenolpyruvate. 2-Phospho-D-glycerate <=> Phosphoenolpyruvate + H2O (R00658, EC 4.2.1.11). Catalysed by enolase 1/2/3: eno (A3L08_01875), A3L08_04270.
  Coenzyme M 7-mercaptoheptanoylthreonine-phosphate heterodisulfide => Coenzyme B + Coenzyme M. Coenzyme B + Coenzyme M + 2 Reduced ferredoxin + 2 CO2 + 2 H+ <=> Coenzyme M 7-mercaptoheptanoylthreonine-phosphate heterodisulfide + 2 Oxidized ferredoxin + 2 Formate (R11944, EC 1.8.98.6). Catalysed by formate dehydrogenase (coenzyme F420) alpha subunit: A3L08_06500.
  L-Tyrosine => Tyramine. L-Tyrosine <=> Tyramine + CO2 (R00736, EC 4.1.1.25). Catalysed by tyrosine decarboxylase / aspartate 1-decarboxylase: A3L08_02375.
  Glycerone phosphate <=> D-Fructose 1,6-bisphosphate. D-Fructose 1,6-bisphosphate <=> Glycerone phosphate + D-Glyceraldehyde 3-phosphate (R01068, EC 4.1.2.13). Catalysed by fructose 1,6-bisphosphate aldolase/phosphatase: A3L08_01465; fructose-bisphosphate aldolase, class I: A3L08_08420.
  D-Fructose 1,6-bisphosphate => D-Fructose 6-phosphate. D-Fructose 1,6-bisphosphate + H2O <=> D-Fructose 6-phosphate + Orthophosphate (R00762, EC 3.1.3.11). Catalysed by fructose 1,6-bisphosphate aldolase/phosphatase: A3L08_01465.
  D-Ribulose 5-phosphate + Formaldehyde <=> D-arabino-Hex-3-ulose 6-phosphate (R05338, EC 4.1.2.43). Catalysed by 3-hexulose-6-phosphate synthase / 6-phospho-3-hexuloisomerase: A3L08_04625.
  D-arabino-Hex-3-ulose 6-phosphate <=> D-Fructose 6-phosphate (R05339, EC 5.3.1.27). Catalysed by 3-hexulose-6-phosphate synthase / 6-phospho-3-hexuloisomerase: A3L08_04625.
  L-Serine => 5,10-Methylenetetrahydromethanopterin. L-Serine + 5,6,7,8-Tetrahydromethanopterin <=> 5,10-Methylenetetrahydromethanopterin + Glycine + H2O (R09099, EC 2.1.2.1). Catalysed by glycine hydroxymethyltransferase: A3L08_07920.
  2-Phospho-D-glycerate <=> 3-Phospho-D-glycerate (R01518, EC 5.4.2.12). Catalysed by 2,3-bisphosphoglycerate-independent phosphoglycerate mutase: A3L08_05890.
  Formate => CO2. Formate + NAD+ <=> H+ + CO2 + NADH (R00519, EC 1.17.1.9). Catalysed by formate dehydrogenase iron-sulfur subunit: A3L08_06505.
  Formate => CO2. Formate + Coenzyme F420 <=> CO2 + Reduced coenzyme F420 (R10797, EC 1.17.98.3). Catalysed by formate dehydrogenase (coenzyme F420) alpha subunit: A3L08_06500.
  Acetyl-CoA => Pyruvate. 2 Reduced ferredoxin + Acetyl-CoA + CO2 + 2 H+ <=> 2 Oxidized ferredoxin + Pyruvate + CoA (R01196, EC 1.2.7.1). Catalysed by pyruvate ferredoxin oxidoreductase alpha subunit: porA (A3L08_01330); pyruvate ferredoxin oxidoreductase beta subunit: A3L08_01335; pyruvate ferredoxin oxidoreductase delta subunit: porD (A3L08_01325); 2-oxoisovalerate/pyruvate ferredoxin oxidoreductase gamma subunit: A3L08_01305.
  Pyruvate => Phosphoenolpyruvate. ATP + Pyruvate + H2O <=> AMP + Phosphoenolpyruvate + Orthophosphate (R00199, EC 2.7.9.2). Catalysed by pyruvate, water dikinase: A3L08_05415.
  Coenzyme F420 => Reduced coenzyme F420. Coenzyme F420 + Hydrogen <=> Reduced coenzyme F420 (R03025, EC 1.12.98.1). Catalysed by coenzyme F420 hydrogenase subunit alpha: A3L08_06600; coenzyme F420 hydrogenase subunit beta: A3L08_06610; coenzyme F420 hydrogenase subunit gamma: A3L08_06605.
  D-Fructose 6-phosphate => D-Fructose 1,6-bisphosphate. ADP + D-Fructose 6-phosphate <=> AMP + D-Fructose 1,6-bisphosphate (R05805, EC 2.7.1.146). Catalysed by ADP-dependent phosphofructokinase/glucokinase: A3L08_05185, A3L08_09265.

Modules complete in this genome:
  Serine biosynthesis, glycerate-3P => serine (M00020)
